Organism: Planococcus halotolerans. Proteins placed by automatic annotation (unreviewed entries).

Member: thymidylate synthase (EC 2.1.1.45). Genes: thyA (DP120_05325, A0A365L120)
  dUMP + (6R)-5,10-methylene-5,6,7,8-tetrahydrofolate = 7,8-dihydrofolate + dTMP [RHEA:12104]

Pathway: dTTP biosynthesis (pyrimidine metabolism) in Planococcus halotolerans.
